Pathway: O-Antigen nucleotide sugar biosynthesis - Cellulomonas sp. H30R-01
KEGG pathway celh00541
Organism: Cellulomonas sp. H30R-01 (Prokaryotes > Bacteria > Actinomycetota > Cellulomonas)
The steps and any description are KEGG's general ones. This genome's genes are matched to them by orthology.
Class: Metabolism > Glycan biosynthesis and metabolism

## dTDP-L-Rha biosynthesis, Glc-1P => dTDP-L-Rha (module M00793, complete in this genome)
1. D-Glucose 1-phosphate => dTDP-glucose. dTTP + D-Glucose 1-phosphate <=> Diphosphate + dTDP-glucose (R02328, EC 2.7.7.24). Catalysed by glucose-1-phosphate thymidylyltransferase: rfbA (GXP71_09660).
2. dTDP-glucose => dTDP-4-oxo-6-deoxy-D-glucose. dTDP-glucose <=> dTDP-4-oxo-6-deoxy-D-glucose + H2O (R06513, EC 4.2.1.46). Catalysed by dTDP-glucose 4,6-dehydratase: rfbB (GXP71_09780).
3. dTDP-4-oxo-6-deoxy-D-glucose <=> dTDP-4-dehydro-beta-L-rhamnose (R06514, EC 5.1.3.13). Catalysed by dTDP-4-dehydrorhamnose 3,5-epimerase: rfbC (GXP71_09705).
4. dTDP-4-dehydro-beta-L-rhamnose => dTDP-L-rhamnose. dTDP-L-rhamnose + NADP+ <=> dTDP-4-dehydro-beta-L-rhamnose + NADPH + H+ (R02777, EC 1.1.1.133). Catalysed by dTDP-4-dehydrorhamnose reductase: rfbD (GXP71_09700).

## GDP-L-Fuc biosynthesis, GDP-Man => GDP-L-Fuc (module M01016, complete in this genome)
1. GDP-mannose => GDP-4-dehydro-6-deoxy-D-mannose. GDP-mannose <=> GDP-4-dehydro-6-deoxy-D-mannose + H2O (R00888, EC 4.2.1.47). Catalysed by GDPmannose 4,6-dehydratase: gmd (GXP71_09755).
2. GDP-4-dehydro-6-deoxy-D-mannose => GDP-L-fucose. GDP-L-fucose + NADP+ <=> GDP-4-dehydro-6-deoxy-D-mannose + NADPH + H+ (R05692, EC 1.1.1.271). Catalysed by GDP-L-fucose synthase: GXP71_09760.

## Further reactions
  UDP-glucose => UDP-glucuronate. UDP-glucose + H2O + 2 NAD+ <=> UDP-glucuronate + 2 NADH + 2 H+ (R00286, EC 1.1.1.22). Catalysed by UDPglucose 6-dehydrogenase: GXP71_12865, GXP71_15325.
  GDP-4-dehydro-6-deoxy-D-mannose => GDP-4-dehydro-3,6-dideoxy-alpha-D-mannose. GDP-4-dehydro-6-deoxy-D-mannose + L-Glutamate <=> GDP-4-dehydro-3,6-dideoxy-alpha-D-mannose + 2-Oxoglutarate + Ammonia (R11409, EC 4.2.1.168). Catalysed by GDP-4-dehydro-6-deoxy-alpha-D-mannose 3-dehydratase: GXP71_09765.
  D-Mannose 1-phosphate <=> GDP-mannose. GTP + D-Mannose 1-phosphate <=> Diphosphate + GDP-mannose (R00885, EC 2.7.7.13). Catalysed by mannose-1-phosphate guanylyltransferase: GXP71_01485.
  D-Glucose 1-phosphate <=> UDP-glucose. UTP + D-Glucose 1-phosphate <=> Diphosphate + UDP-glucose (R00289, EC 2.7.7.9). Catalysed by UTP--glucose-1-phosphate uridylyltransferase: GXP71_00365.
  N-Acetyl-alpha-D-glucosamine 1-phosphate => UDP-N-acetyl-alpha-D-glucosamine. UTP + N-Acetyl-alpha-D-glucosamine 1-phosphate <=> Diphosphate + UDP-N-acetyl-alpha-D-glucosamine (R00416, EC 2.7.7.23). Catalysed by bifunctional UDP-N-acetylglucosamine pyrophosphorylase / glucosamine-1-phosphate N-acetyltransferase: glmU (GXP71_00745).

## Modules complete in this genome
  dTDP-L-Rha biosynthesis, Glc-1P => dTDP-L-Rha (M00793)
  GDP-L-Fuc biosynthesis, GDP-Man => GDP-L-Fuc (M01016)
